Organism: Chelatococcus composti. Proteins placed by automatic annotation (unreviewed entries).

Sub-pathway: (S)-malate from isocitrate
Step 2 of 2: malate synthase (EC 2.3.3.9). Genes: glcB (HNQ73_000505, A0A841K306)
  glyoxylate + acetyl-CoA + H2O = (S)-malate + CoA + H(+) [RHEA:18181]

Pathway: glyoxylate cycle (carbohydrate metabolism) in Chelatococcus composti.
